Organism: Mus musculus (translated from human by orthology)

Regulation collected from pathway and interaction resources:
- Mapk3 (Mitogen-activated protein kinase 3) acts on [this gene product] [HPRD, PhosphoSite, REACH, RLIMS-P, Sparser, dbPTM, iPTMnet, phosphoELM; PMID 19815548, 20430008, 21646389, 23891857, 17081983, 18088087, 18318008, 18669648, 19007248, 19369195, 19690332]
- Cdk1 (Cyclin-dependent kinase 1) acts on [this gene product] [HPRD, NetworKIN, PhosphoSite, iPTMnet, phosphoELM; PMID 17570479, 12687620, 19815548, 25128556, 9642293]
- H2-D1 (H-2 class I histocompatibility antigen, D-D alpha chain) acts on [this gene product] [CellTalkDB, Fantom5, HINT, HPRD, Ramilowski2015, connectomeDB2020, iTALK, talklr; PMID 7876141, 29568061, 35271311, 17467700]
- H2-D1 (H-2 class I histocompatibility antigen, alpha chain (Fragment)) acts on [this gene product] [CellTalkDB, Fantom5, HINT, HPRD, Ramilowski2015, connectomeDB2020, iTALK, talklr; PMID 7876141, 29568061, 35271311, 17467700]
- H2-D1 (H-2 class I histocompatibility antigen, D-K alpha chain) acts on [this gene product] [CellTalkDB, Fantom5, HINT, HPRD, Ramilowski2015, connectomeDB2020, iTALK, talklr; PMID 7876141, 29568061, 35271311, 17467700]
- H2-D1 (H-2 class I histocompatibility antigen, D-B alpha chain) acts on [this gene product] [CellTalkDB, Fantom5, HINT, HPRD, Ramilowski2015, connectomeDB2020, iTALK, talklr; PMID 7876141, 29568061, 35271311, 17467700]
- H2-D1 (H-2 class I histocompatibility antigen, D-P alpha chain) acts on [this gene product] [CellTalkDB, Fantom5, HINT, HPRD, Ramilowski2015, connectomeDB2020, iTALK, talklr; PMID 7876141, 29568061, 35271311, 17467700]
- H2-Q10 (H-2 class I histocompatibility antigen, Q10 alpha chain) acts on [this gene product] [CellTalkDB, Fantom5, HINT, HPRD, Ramilowski2015, connectomeDB2020, iTALK, talklr; PMID 7876141, 29568061, 35271311, 17467700]
- H2-Q7 (H-2 class I histocompatibility antigen, Q7 alpha chain) acts on [this gene product] [CellTalkDB, Fantom5, HINT, HPRD, Ramilowski2015, connectomeDB2020, iTALK, talklr; PMID 7876141, 29568061, 35271311, 17467700]
- H2-T5 acts on [this gene product] [CellTalkDB, Fantom5, HINT, HPRD, Ramilowski2015, connectomeDB2020, iTALK, talklr; PMID 7876141, 29568061, 35271311, 17467700]
- Csnk2a1 (Casein kinase II subunit alpha) acts on [this gene product] [HPRD, PhosphoSite, phosphoELM; PMID 17081983, 9642293]
- Csnk2a2 (Casein kinase II subunit alpha') acts on [this gene product] [HPRD, PhosphoPoint, PhosphoSite, phosphoELM; PMID 17081983, 9642293]
- B2m (Beta-2-microglobulin) acts on [this gene product] [Macrophage; PMID 9597133]
- Ppp3ca (Protein phosphatase 3 catalytic subunit alpha) acts on [this gene product] [DEPOD; PMID 20700529]
- Ppp3cb (Serine/threonine-protein phosphatase 2B catalytic subunit beta isoform) acts on [this gene product] [DEPOD; PMID 20700529]
- Ppp3cc acts on [this gene product] [DEPOD; PMID 20700529]
- Signalling regulators without a cited paper, each acts on [this gene product]: Prkca, Prkcb, Prkcd, Prkce, Prkcg [HPRD, PhosphoSite, phosphoELM]
- Hif1a (Hypoxia-inducible factor 1-alpha) regulates transcription of [this gene product] [HTRIdb; PMID 19828020]
- Phosphorylation at Ser553 by Csnk2a1 [HPRD, KEA, PhosphoSite, phosphoELM; PMID 17081983, 9642293]; Csnk2a2 [HPRD, KEA, PhosphoSite, phosphoELM; PMID 17081983, 9642293]
- Phosphorylation at Ser563 by Mapk3 [dbPTM; PMID 17081983, 18088087, 18318008, 18669648, 19007248, 19369195, 19690332]; Csnk2a1 [HPRD, KEA, PhosphoSite, phosphoELM; PMID 17081983, 9642293]; Csnk2a2 [HPRD, KEA, PhosphoSite, phosphoELM; PMID 17081983, 9642293]
- Phosphorylation at Ser582 by Mapk3 [HPRD, PhosphoSite, REACH, RLIMS-P, Sparser, phosphoELM; PMID 19815548, 20430008, 21646389, 23891857]; Cdk1 [HPRD, KEA, PhosphoSite, phosphoELM; PMID 17570479]; Prkca [HPRD, PhosphoSite, phosphoELM]; Prkcb [HPRD, PhosphoSite, phosphoELM]; Prkcg [HPRD, PhosphoSite, phosphoELM]; Prkcd [HPRD, PhosphoSite, phosphoELM]; Prkce [HPRD, PhosphoSite, phosphoELM]
- Binding partners, no direction known: Apob [BioGRID, HPRD; PMID 14498830, 9765244]; Bcap31 [BioGRID, HPRD; PMID 11851433]; Cd1d1 [HPRD, SPIKE; PMID 12239218, 16189514]; Cd3d [BioGRID, HPRD, Lit-BM-17; PMID 8621641, 8278814, 25241761]; Cd82 [HPRD, SPIKE; PMID 11350933, 16189514]; Cftr [HINT, HPRD, IntAct, SPIKE; PMID 12208510, 15105504, 16546175, 17110338, 26618866, 29924966, 17145710]; Chst15 [HINT, IntAct; PMID 26496610, 33961781, 28514442]; Edem1 [BioGRID, HPRD; PMID 12610305]; F8 [HPRD, SPIKE; PMID 9525969, 16189514]; Fam107a [HPRD, SPIKE; PMID 16169070, 17145710]; Fshr [HPRD, MPPI; PMID 9528938]; Htr3a [HPRD, SPIKE; PMID 12359150, 16189514]; Itgb1 [BioGRID, HINT, HPRD, SPIKE; PMID 8163531, 29568061, 35271311, 9295027, 16189514]; Kcnh2 [BioGRID, InnateDB; PMID 22242185, 17569659]; Lhcgr [HPRD, MPPI; PMID 9528938]; Mbtps1 [HINT, HPRD, SPIKE; PMID 29568061, 33961781, 35271311, 11756446, 16189514]; Mtnr1a [HPRD, SPIKE; PMID 17215244, 17145710]; Mtnr1b [HPRD, SPIKE; PMID 17215244, 17145710]; Ndrg1 [HPRD, SPIKE; PMID 17220478, 17145710]; Pdia3 [HINT, HPRD; PMID 12052826, 22045338, 35271311, 10436013]; Pmp22 [HPRD, SPIKE; PMID 12119418, 16189514]; Sec61a1 [HINT, IntAct; PMID 22314232, 29568061, 35271311]; Slc2a1 [DIP, HPRD; PMID 8662691]; Smurf2 [HPRD, SPIKE; PMID 15231748]; Ssr1 [HINT, IntAct, SPIKE; PMID 17380188, 22314232, 29568061, 35271311]; Tshr [HPRD, NetPath, SPIKE; PMID 12383251, 16189514]

Target: Canx
Identifier: P35564
Protein name: Calnexin